Pyridoxal 5'-phosphate salvage in Corynespora cassiicola Philippines

Class: Cofactor metabolism. Proteins placed by automatic annotation (unreviewed entries).

Other members. Genes: BS50DRAFT_578003 (A0A2T2N9T1)
